Organism: Saccharum spontaneum
Source: MapMan bin assignment (PLAZA 5.0)

Genes assigned to this bin (3):
- Sspon.02G0003940-1A
- Sspon.02G0003940-2B
- Sspon.02G0003940-3C

MapMan bin: Protein biosynthesis > ribosome biogenesis > large ribosomal subunit (LSU) > LSU processome > pre-60S ribosomal subunit nuclear assembly > PES-BOP1-WDR12 (PeBoW) complex > component WDR12
Identifier: 17.1.2.2.1.10.3
Parent bin: Protein biosynthesis > ribosome biogenesis > large ribosomal subunit (LSU) > LSU processome > pre-60S ribosomal subunit nuclear assembly > PES-BOP1-WDR12 (PeBoW) complex
